L-methionine biosynthesis via de novo pathway in Limimaricola cinnabarinus LL-001

Class: Amino-acid biosynthesis. Proteins placed by automatic annotation (unreviewed entries).

Sub-pathway: L-homocysteine from O-succinyl-L-homoserine
Step 1 of 1. Genes: metZ (MBELCI_0049, U2YYV6)
  O-succinyl-L-homoserine + hydrogen sulfide = L-homocysteine + succinate [RHEA:27826]

Sub-pathway: L-homoserine from L-aspartate
Step 1 of 3: aspartate kinase (EC 2.7.2.4). Genes: MBELCI_0676 (U3AAB1)
  L-aspartate + ATP = 4-phospho-L-aspartate + ADP [RHEA:23776]
Step 2 of 3: aspartate-semialdehyde dehydrogenase (EC 1.2.1.11). Genes: asd (MBELCI_0363, U2YI43)
  L-aspartate 4-semialdehyde + phosphate + NADP(+) = 4-phospho-L-aspartate + NADPH + H(+) [RHEA:24284]

Sub-pathway: O-acetyl-L-homoserine from L-homoserine
Step 1 of 1: homoserine O-acetyltransferase (EC 2.3.1.31). Genes: metAA (MBELCI_2828, U2YNC1)
  L-homoserine + acetyl-CoA = O-acetyl-L-homoserine + CoA [RHEA:13701]

Not placed at a step:
Other members. Genes: MBELCI_3068 (U2YNU8)
